Organism: Triplophysa tibetana. Proteins placed by automatic annotation (unreviewed entries).

Member. Genes: E1301_Tti018402 (A0A5A9NWM9), E1301_Tti016103 (A0A5A9P495)
  1D-myo-inositol 3,4-bisphosphate + H2O = 1D-myo-inositol 3-phosphate + phosphate [RHEA:43388]
  1D-myo-inositol 1,3,4-trisphosphate + H2O = 1D-myo-inositol 1,3-bisphosphate + phosphate [RHEA:43392]

Pathway: phosphatidylinositol signaling pathway (signal transduction) in Triplophysa tibetana.
